A KEGG organism pathway
Organism: Paracoccus ferrooxidans (Prokaryotes > Bacteria > Alphaproteobacteria > Paracoccus)
The steps and any description are KEGG's general ones. This genome's genes are matched to them by orthology.

## Interactions and regulation (reference wiring, genes placed by orthology)
* dnaA induces expression of E3U26_17400 [dnaB].
* E3U26_04120 [lon] inhibits E3U26_04620 [ccrM].

## Genes
* E3U26_04120: endopeptidase La [K01338; EC 3.4.21.53]
* E3U26_08205: ATP-dependent Clp protease proteolytic subunit [K01358; EC 3.4.21.92]
* E3U26_21385: ATP-dependent Clp protease proteolytic subunit [K01358; EC 3.4.21.92]
* dnaA (E3U26_16990): chromosomal replication initiator protein [K02313]
* E3U26_17400: replicative DNA helicase [K02314; EC 5.6.2.3]
* E3U26_22670: diguanylate cyclase [K02488; EC 2.7.7.65]
* E3U26_23930: UDP-N-acetylglucosamine--N-acetylmuramyl-(pentapeptide) pyrophosphoryl-undecaprenol N-acetylglucosamine transferase [K02563; EC 2.4.1.227]
* ftsZ (E3U26_23885): cell division protein FtsZ [K03531]
* clpX (E3U26_21380): ATP-dependent Clp protease ATP-binding subunit ClpX [K03544]
* E3U26_23935: cell division protein FtsW [K03588; EC 2.4.99.28]
* ftsA (E3U26_23890): cell division protein FtsA [K03590]
* rseP (E3U26_21955): regulator of sigma E protease [K11749; EC 3.4.24.-]
* E3U26_04620: site-specific DNA-methyltransferase [K13581; EC 2.1.1.72]
* E3U26_10600: PAS domain-containing hybrid sensor histidine kinase/response regulator [K13587; EC 2.7.13.3]

This pathway is Cell cycle - Caulobacter - Paracoccus ferrooxidans.
KEGG pathway pfeo04112
Class: Cellular Processes > Cell growth and death

Cell cycle progression of Caulobacter crescentus is implemented by an elaborate transcriptional regulatory network. During the life cycle, Caulobacter divides asymmetrically producing two distinct cell types with specialized development programs. The sessile stalked cell immediately initiates a new round of division cycle, whereas the motile swarmer cell remains in the G1 phase for a defined interval before differentiating into the stalked cell and entering into the S phase. The division process is centered around three master regulator proteins, DnaA, GcrA, and CtrA. DnaA and GcrA together drive the synthesis of proteins needed to complete DNA replication. CtrA controls the transcription of a diverse group of genes, which are required for essential morphological, metabolic, and cell cycle events.
